One subsystem of ecHepG2 (ecModels, ecHepG2), a genome-scale metabolic model of Homo sapiens: 2017 reactions and 152 genes (part 7 of 8).

1463. HMR_6030
   2-hydroxybutyrate [cytosol] + AKG [extracellular] => 2-hydroxybutyrate [extracellular] + AKG [cytosol]
   Genes: SLC16A6 or SLC16A3 or SLC16A1 or SLC16A4 or SLC16A5

1464. (reversible)
   2-hydroxybutyrate [extracellular] + butyrate [cytosol] => 2-hydroxybutyrate [cytosol] + butyrate [extracellular]
   Genes: SLC16A6 or SLC16A3 or SLC16A1 or SLC16A4 or SLC16A5

1465. (reversible)
   (R)-3-hydroxybutanoate [extracellular] + 2-hydroxybutyrate [cytosol] => (R)-3-hydroxybutanoate [cytosol] + 2-hydroxybutyrate [extracellular]
   Genes: SLC16A6 or SLC16A3 or SLC16A1 or SLC16A4 or SLC16A5

1466. (reversible)
   2-hydroxybutyrate [extracellular] + retinoate [cytosol] => 2-hydroxybutyrate [cytosol] + retinoate [extracellular]
   Genes: SLC16A6 or SLC16A3 or SLC16A1 or SLC16A4 or SLC16A5

1467. HMR_6020
   pyruvate [cytosol] + retinoate [extracellular] => pyruvate [extracellular] + retinoate [cytosol]
   Genes: SLC16A6 or SLC16A3 or SLC16A1 or SLC16A4 or SLC16A5

1468. HMR_4928
   H+ [extracellular] + pyruvate [extracellular] => H+ [cytosol] + pyruvate [cytosol]
   Genes: SLC16A6 or SLC16A3 or SLC16A1 or SLC16A4 or SLC16A5

1469. (reversible)
   acetoacetate [extracellular] + pyruvate [cytosol] => acetoacetate [cytosol] + pyruvate [extracellular]
   Genes: SLC16A6 or SLC16A3 or SLC16A1 or SLC16A4 or SLC16A5

1470. HMR_6046
   acetoacetate [cytosol] + butyrate [extracellular] => acetoacetate [extracellular] + butyrate [cytosol]
   Genes: SLC16A6 or SLC16A3 or SLC16A1 or SLC16A4 or SLC16A5

1471. HMR_6025
   acetoacetate [extracellular] + AKG [cytosol] => acetoacetate [cytosol] + AKG [extracellular]
   Genes: SLC16A6 or SLC16A3 or SLC16A1 or SLC16A4 or SLC16A5

1472. (reversible)
   acetate [extracellular] + acetoacetate [cytosol] => acetate [cytosol] + acetoacetate [extracellular]
   Genes: SLC16A6 or SLC16A3 or SLC16A1 or SLC16A4 or SLC16A5

1473. HMR_6031
   acetate [cytosol] + formate [extracellular] => acetate [extracellular] + formate [cytosol]
   Genes: SLC16A6 or SLC16A3 or SLC16A1 or SLC16A4 or SLC16A5

1474. HMR_6022
   acetate [extracellular] + AKG [cytosol] => acetate [cytosol] + AKG [extracellular]
   Genes: SLC16A6 or SLC16A3 or SLC16A1 or SLC16A4 or SLC16A5

1475. HMR_6032
   acetate [cytosol] + propanoate [extracellular] => acetate [extracellular] + propanoate [cytosol]
   Genes: SLC16A6 or SLC16A3 or SLC16A1 or SLC16A4 or SLC16A5

1476. HMR_6033
   acetate [extracellular] + L-lactate [cytosol] => acetate [cytosol] + L-lactate [extracellular]
   Genes: SLC16A6 or SLC16A3 or SLC16A1 or SLC16A4 or SLC16A5

1477. HMR_6034
   acetate [cytosol] + butyrate [extracellular] => acetate [extracellular] + butyrate [cytosol]
   Genes: SLC16A6 or SLC16A3 or SLC16A1 or SLC16A4 or SLC16A5

1478. (reversible)
   acetate [extracellular] + pyruvate [cytosol] => acetate [cytosol] + pyruvate [extracellular]
   Genes: SLC16A6 or SLC16A3 or SLC16A1 or SLC16A4 or SLC16A5

1479. HMR_6035
   acetate [cytosol] + retinoate [extracellular] => acetate [extracellular] + retinoate [cytosol]
   Genes: SLC16A6 or SLC16A3 or SLC16A1 or SLC16A4 or SLC16A5

1480. (reversible)
   acetate [extracellular] + formate [cytosol] => acetate [cytosol] + formate [extracellular]
   Genes: SLC16A6 or SLC16A3 or SLC16A1 or SLC16A4 or SLC16A5

1481. (reversible)
   acetate [cytosol] + AKG [extracellular] => acetate [extracellular] + AKG [cytosol]
   Genes: SLC16A6 or SLC16A3 or SLC16A1 or SLC16A4 or SLC16A5

1482. (reversible)
   acetate [extracellular] + propanoate [cytosol] => acetate [cytosol] + propanoate [extracellular]
   Genes: SLC16A6 or SLC16A3 or SLC16A1 or SLC16A4 or SLC16A5

1483. (reversible)
   acetate [cytosol] + L-lactate [extracellular] => acetate [extracellular] + L-lactate [cytosol]
   Genes: SLC16A6 or SLC16A3 or SLC16A1 or SLC16A4 or SLC16A5

1484. (reversible)
   acetate [extracellular] + butyrate [cytosol] => acetate [cytosol] + butyrate [extracellular]
   Genes: SLC16A6 or SLC16A3 or SLC16A1 or SLC16A4 or SLC16A5

1485. HMR_6027
   AKG [cytosol] + butyrate [extracellular] => AKG [extracellular] + butyrate [cytosol]
   Genes: SLC16A6 or SLC16A3 or SLC16A1 or SLC16A4 or SLC16A5

1486. HMR_4933
   AKG [extracellular] + Na+ [extracellular] => AKG [cytosol] + Na+ [cytosol]
   Genes: SLC25A19

1487. HMR_6014
   AKG [cytosol] + pyruvate [extracellular] => AKG [extracellular] + pyruvate [cytosol]
   Genes: SLC16A6 or SLC16A3 or SLC16A1 or SLC16A4 or SLC16A5

1488. HMR_5992
   AKG [extracellular] + 3 Na+ [extracellular] => AKG [cytosol] + 3 Na+ [cytosol]
   Genes: SLC13A3

1489. HMR_6023
   AKG [cytosol] + formate [extracellular] => AKG [extracellular] + formate [cytosol]
   Genes: SLC16A6 or SLC16A3 or SLC16A1 or SLC16A4 or SLC16A5

1490. (reversible)
   AKG [extracellular] + pyruvate [cytosol] => AKG [cytosol] + pyruvate [extracellular]
   Genes: SLC16A6 or SLC16A3 or SLC16A1 or SLC16A4 or SLC16A5

1491. HMR_6024
   AKG [cytosol] + propanoate [extracellular] => AKG [extracellular] + propanoate [cytosol]
   Genes: SLC16A6 or SLC16A3 or SLC16A1 or SLC16A4 or SLC16A5

1492. (reversible)
   AKG [extracellular] + formate [cytosol] => AKG [cytosol] + formate [extracellular]
   Genes: SLC16A6 or SLC16A3 or SLC16A1 or SLC16A4 or SLC16A5

1493. HMR_6026
   AKG [cytosol] + L-lactate [extracellular] => AKG [extracellular] + L-lactate [cytosol]
   Genes: SLC16A6 or SLC16A3 or SLC16A1 or SLC16A4 or SLC16A5

1494. (reversible)
   AKG [extracellular] + propanoate [cytosol] => AKG [cytosol] + propanoate [extracellular]
   Genes: SLC16A6 or SLC16A3 or SLC16A1 or SLC16A4 or SLC16A5

1495. HMR_6028
   AKG [cytosol] + retinoate [extracellular] => AKG [extracellular] + retinoate [cytosol]
   Genes: SLC16A6 or SLC16A3 or SLC16A1 or SLC16A4 or SLC16A5

1496. (reversible)
   acetoacetate [cytosol] + AKG [extracellular] => acetoacetate [extracellular] + AKG [cytosol]
   Genes: SLC16A6 or SLC16A3 or SLC16A1 or SLC16A4 or SLC16A5

1497. (reversible)
   acetoacetate [extracellular] + formate [cytosol] => acetoacetate [cytosol] + formate [extracellular]
   Genes: SLC16A6 or SLC16A3 or SLC16A1 or SLC16A4 or SLC16A5

1498. (reversible)
   acetoacetate [cytosol] + L-lactate [extracellular] => acetoacetate [extracellular] + L-lactate [cytosol]
   Genes: SLC16A6 or SLC16A3 or SLC16A1 or SLC16A4 or SLC16A5

1499. (reversible)
   acetoacetate [extracellular] + propanoate [cytosol] => acetoacetate [cytosol] + propanoate [extracellular]
   Genes: SLC16A6 or SLC16A3 or SLC16A1 or SLC16A4 or SLC16A5

1500. HMR_6037
   formate [cytosol] + propanoate [extracellular] => formate [extracellular] + propanoate [cytosol]
   Genes: SLC16A6 or SLC16A3 or SLC16A1 or SLC16A4 or SLC16A5

1501. HMR_6038
   formate [extracellular] + L-lactate [cytosol] => formate [cytosol] + L-lactate [extracellular]
   Genes: SLC16A6 or SLC16A3 or SLC16A1 or SLC16A4 or SLC16A5

1502. HMR_6016
   formate [cytosol] + pyruvate [extracellular] => formate [extracellular] + pyruvate [cytosol]
   Genes: SLC16A6 or SLC16A3 or SLC16A1 or SLC16A4 or SLC16A5

1503. HMR_6039
   butyrate [cytosol] + formate [extracellular] => butyrate [extracellular] + formate [cytosol]
   Genes: SLC16A6 or SLC16A3 or SLC16A1 or SLC16A4 or SLC16A5

1504. HMR_6048
   butyrate [extracellular] + L-lactate [cytosol] => butyrate [cytosol] + L-lactate [extracellular]
   Genes: SLC16A6 or SLC16A3 or SLC16A1 or SLC16A4 or SLC16A5

1505. HMR_6019
   butyrate [cytosol] + pyruvate [extracellular] => butyrate [extracellular] + pyruvate [cytosol]
   Genes: SLC16A6 or SLC16A3 or SLC16A1 or SLC16A4 or SLC16A5

1506. (reversible)
   butyrate [extracellular] + pyruvate [cytosol] => butyrate [cytosol] + pyruvate [extracellular]
   Genes: SLC16A6 or SLC16A3 or SLC16A1 or SLC16A4 or SLC16A5

1507. HMR_6043
   butyrate [cytosol] + propanoate [extracellular] => butyrate [extracellular] + propanoate [cytosol]
   Genes: SLC16A6 or SLC16A3 or SLC16A1 or SLC16A4 or SLC16A5

1508. (reversible)
   butyrate [extracellular] + formate [cytosol] => butyrate [cytosol] + formate [extracellular]
   Genes: SLC16A6 or SLC16A3 or SLC16A1 or SLC16A4 or SLC16A5

1509. HMR_6051
   butyrate [cytosol] + retinoate [extracellular] => butyrate [extracellular] + retinoate [cytosol]
   Genes: SLC16A6 or SLC16A3 or SLC16A1 or SLC16A4 or SLC16A5

1510. (reversible)
   butyrate [extracellular] + propanoate [cytosol] => butyrate [cytosol] + propanoate [extracellular]
   Genes: SLC16A6 or SLC16A3 or SLC16A1 or SLC16A4 or SLC16A5

1511. (reversible)
   AKG [extracellular] + butyrate [cytosol] => AKG [cytosol] + butyrate [extracellular]
   Genes: SLC16A6 or SLC16A3 or SLC16A1 or SLC16A4 or SLC16A5

1512. HMR 9623
   AKG [cytosol] + dehydroepiandrosterone sulfate [extracellular] => AKG [extracellular] + dehydroepiandrosterone sulfate [cytosol]
   Genes: SLC22A7 or SLC22A11

1513. (reversible)
   AKG [extracellular] + L-lactate [cytosol] => AKG [cytosol] + L-lactate [extracellular]
   Genes: SLC16A6 or SLC16A3 or SLC16A1 or SLC16A4 or SLC16A5

1514. HMR 9624
   AKG [cytosol] + estrone 3-sulfate [extracellular] => AKG [extracellular] + estrone 3-sulfate [cytosol]
   Genes: SLC22A7 or SLC22A11

1515. (reversible)
   AKG [extracellular] + retinoate [cytosol] => AKG [cytosol] + retinoate [extracellular]
   Genes: SLC16A6 or SLC16A3 or SLC16A1 or SLC16A4 or SLC16A5

1516. (reversible)
   2-hydroxybutyrate [extracellular] + AKG [cytosol] => 2-hydroxybutyrate [cytosol] + AKG [extracellular]
   Genes: SLC16A6 or SLC16A3 or SLC16A1 or SLC16A4 or SLC16A5

1517. HMR_6040
   formate [cytosol] + retinoate [extracellular] => formate [extracellular] + retinoate [cytosol]
   Genes: SLC16A6 or SLC16A3 or SLC16A1 or SLC16A4 or SLC16A5

1518. (reversible)
   formate [extracellular] + pyruvate [cytosol] => formate [cytosol] + pyruvate [extracellular]
   Genes: SLC16A6 or SLC16A3 or SLC16A1 or SLC16A4 or SLC16A5

1519. (reversible)
   formate [cytosol] + L-lactate [extracellular] => formate [extracellular] + L-lactate [cytosol]
   Genes: SLC16A6 or SLC16A3 or SLC16A1 or SLC16A4 or SLC16A5

1520. (reversible)
   formate [extracellular] + propanoate [cytosol] => formate [cytosol] + propanoate [extracellular]
   Genes: SLC16A6 or SLC16A3 or SLC16A1 or SLC16A4 or SLC16A5

1521. HMR_6042
   L-lactate [cytosol] + propanoate [extracellular] => L-lactate [extracellular] + propanoate [cytosol]
   Genes: SLC16A6 or SLC16A3 or SLC16A1 or SLC16A4 or SLC16A5

1522. HMR_5998
   H+ [extracellular] + L-lactate [extracellular] => H+ [cytosol] + L-lactate [cytosol]
   Genes: SLC16A6 or SLC16A3 or SLC16A1 or SLC16A4 or SLC16A5

1523. HMR_6018
   L-lactate [cytosol] + pyruvate [extracellular] => L-lactate [extracellular] + pyruvate [cytosol]
   Genes: SLC16A6 or SLC16A3 or SLC16A1 or SLC16A4 or SLC16A5

1524. (reversible)
   L-lactate [extracellular] + pyruvate [cytosol] => L-lactate [cytosol] + pyruvate [extracellular]
   Genes: SLC16A6 or SLC16A3 or SLC16A1 or SLC16A4 or SLC16A5

1525. HMR_6049
   L-lactate [cytosol] + retinoate [extracellular] => L-lactate [extracellular] + retinoate [cytosol]
   Genes: SLC16A6 or SLC16A3 or SLC16A1 or SLC16A4 or SLC16A5

1526. (reversible)
   L-lactate [extracellular] + propanoate [cytosol] => L-lactate [cytosol] + propanoate [extracellular]
   Genes: SLC16A6 or SLC16A3 or SLC16A1 or SLC16A4 or SLC16A5

1527. (reversible)
   propanoate [extracellular] + pyruvate [cytosol] => propanoate [cytosol] + pyruvate [extracellular]
   Genes: SLC16A6 or SLC16A3 or SLC16A1 or SLC16A4 or SLC16A5

1528. HMR_6017
   propanoate [cytosol] + pyruvate [extracellular] => propanoate [extracellular] + pyruvate [cytosol]
   Genes: SLC16A6 or SLC16A3 or SLC16A1 or SLC16A4 or SLC16A5

1529. (reversible)
   propanoate [extracellular] + retinoate [cytosol] => propanoate [cytosol] + retinoate [extracellular]
   Genes: SLC16A6 or SLC16A3 or SLC16A1 or SLC16A4 or SLC16A5

1530. HMR_6044
   propanoate [cytosol] + retinoate [extracellular] => propanoate [extracellular] + retinoate [cytosol]
   Genes: SLC16A6 or SLC16A3 or SLC16A1 or SLC16A4 or SLC16A5

1531. (reversible)
   acetoacetate [extracellular] + retinoate [cytosol] => acetoacetate [cytosol] + retinoate [extracellular]
   Genes: SLC16A6 or SLC16A3 or SLC16A1 or SLC16A4 or SLC16A5

1532. (reversible)
   pyruvate [extracellular] + retinoate [cytosol] => pyruvate [cytosol] + retinoate [extracellular]
   Genes: SLC16A6 or SLC16A3 or SLC16A1 or SLC16A4 or SLC16A5

1533. (reversible)
   acetate [extracellular] + retinoate [cytosol] => acetate [cytosol] + retinoate [extracellular]
   Genes: SLC16A6 or SLC16A3 or SLC16A1 or SLC16A4 or SLC16A5

1534. (reversible)
   formate [extracellular] + retinoate [cytosol] => formate [cytosol] + retinoate [extracellular]
   Genes: SLC16A6 or SLC16A3 or SLC16A1 or SLC16A4 or SLC16A5

1535. (reversible)
   L-lactate [extracellular] + retinoate [cytosol] => L-lactate [cytosol] + retinoate [extracellular]
   Genes: SLC16A6 or SLC16A3 or SLC16A1 or SLC16A4 or SLC16A5

1536. (reversible)
   butyrate [extracellular] + retinoate [cytosol] => butyrate [cytosol] + retinoate [extracellular]
   Genes: SLC16A6 or SLC16A3 or SLC16A1 or SLC16A4 or SLC16A5

1537. (reversible)
   acetoacetate [extracellular] + butyrate [cytosol] => acetoacetate [cytosol] + butyrate [extracellular]
   Genes: SLC16A6 or SLC16A3 or SLC16A1 or SLC16A4 or SLC16A5

1538. (arm)
   butyrate => pmet_HMR_0155  (extracellular)
   Genes: FABP3 or SLC27A1 or CD36 or SLC27A3 or FABP1 or FABP5 or SLC27A4 or FABP4

1539. (No1)
   pmet_HMR_0155 [extracellular] + 6.342e-06 prot_P05413 [extracellular] => butyrate [cytosol]
   Genes: FABP3

1540. (reversible)
   butyrate [cytosol] + L-lactate [extracellular] => butyrate [extracellular] + L-lactate [cytosol]
   Genes: SLC16A6 or SLC16A3 or SLC16A1 or SLC16A4 or SLC16A5

1541. (reversible) (arm)
   butyrate => pmet_HMR_0155_REV  (cytosol)
   Genes: FABP3 or SLC27A1 or CD36 or SLC27A3 or FABP1 or FABP5 or SLC27A4 or FABP4

1542. (reversible) (No1)
   6.342e-06 prot_P05413 [extracellular] + pmet_HMR_0155_REV [cytosol] => butyrate [extracellular]
   Genes: FABP3

1543. (reversible) (No2)
   6.342e-06 prot_Q6PCB7 [extracellular] + pmet_HMR_0155_REV [cytosol] => butyrate [extracellular]
   Genes: SLC27A1

1544. (reversible) (No3)
   6.342e-06 prot_P16671 [extracellular] + pmet_HMR_0155_REV [cytosol] => butyrate [extracellular]
   Genes: CD36

1545. (reversible) (No4)
   6.342e-06 prot_Q5K4L6 [extracellular] + pmet_HMR_0155_REV [cytosol] => butyrate [extracellular]
   Genes: SLC27A3

1546. (reversible) (No5)
   6.342e-06 prot_P07148 [extracellular] + pmet_HMR_0155_REV [cytosol] => butyrate [extracellular]
   Genes: FABP1

1547. (reversible) (No6)
   6.342e-06 prot_Q01469 [extracellular] + pmet_HMR_0155_REV [cytosol] => butyrate [extracellular]
   Genes: FABP5

1548. (reversible) (No7)
   6.342e-06 prot_Q6P1M0 [extracellular] + pmet_HMR_0155_REV [cytosol] => butyrate [extracellular]
   Genes: SLC27A4

1549. (reversible) (No8)
   6.342e-06 prot_P15090 [extracellular] + pmet_HMR_0155_REV [cytosol] => butyrate [extracellular]
   Genes: FABP4

1550. (No2)
   6.342e-06 prot_Q6PCB7 [extracellular] + pmet_HMR_0155 [extracellular] => butyrate [cytosol]
   Genes: SLC27A1

1551. (No3)
   6.342e-06 prot_P16671 [extracellular] + pmet_HMR_0155 [extracellular] => butyrate [cytosol]
   Genes: CD36

1552. (No4)
   6.342e-06 prot_Q5K4L6 [extracellular] + pmet_HMR_0155 [extracellular] => butyrate [cytosol]
   Genes: SLC27A3

1553. (No5)
   6.342e-06 prot_P07148 [extracellular] + pmet_HMR_0155 [extracellular] => butyrate [cytosol]
   Genes: FABP1

1554. (No6)
   pmet_HMR_0155 [extracellular] + 6.342e-06 prot_Q01469 [extracellular] => butyrate [cytosol]
   Genes: FABP5

1555. (No7)
   6.342e-06 prot_Q6P1M0 [extracellular] + pmet_HMR_0155 [extracellular] => butyrate [cytosol]
   Genes: SLC27A4

1556. (No8)
   6.342e-06 prot_P15090 [extracellular] + pmet_HMR_0155 [extracellular] => butyrate [cytosol]
   Genes: FABP4

1557. HMR_9601
   beta-alanine [extracellular] + chloride [extracellular] + 2 Na+ [extracellular] => beta-alanine [cytosol] + chloride [cytosol] + 2 Na+ [cytosol]
   Genes: SLC6A14 or SLC6A6 or SLC6A9

1558. HMR 9602
   beta-alanine [extracellular] + 2 chloride [extracellular] + 3 Na+ [extracellular] => beta-alanine [cytosol] + 2 chloride [cytosol] + 3 Na+ [cytosol]
   Genes: SLC6A12

1559. HMR 9603
   betaine [extracellular] + 2 chloride [extracellular] + 3 Na+ [extracellular] => betaine [cytosol] + 2 chloride [cytosol] + 3 Na+ [cytosol]
   Genes: SLC6A12

1560. HMR 9604
   4-aminobutyrate [extracellular] + 2 chloride [extracellular] + 3 Na+ [extracellular] => 4-aminobutyrate [cytosol] + 2 chloride [cytosol] + 3 Na+ [cytosol]
   Genes: SLC6A12

1561. HMR 9613
   4-aminobutyrate [extracellular] + chloride [extracellular] + 2 Na+ [extracellular] => 4-aminobutyrate [cytosol] + chloride [cytosol] + 2 Na+ [cytosol]
   Genes: SLC6A11

1562. HMR_7651
   estradiol-17beta 3-glucuronide [extracellular] + HCO3- [cytosol] => estradiol-17beta 3-glucuronide [cytosol] + HCO3- [extracellular]
   Genes: SLCO4A1

1563. HMR_7650
   ATP [cytosol] + estradiol-17beta 3-glucuronide [cytosol] + H2O [cytosol] => ADP [cytosol] + estradiol-17beta 3-glucuronide [extracellular] + Pi [cytosol]
   Genes: ABCC4

1564. HMR_8076
   2 HCO3- [cytosol] + Na+ [cytosol] => 2 HCO3- [extracellular] + Na+ [extracellular]
   Genes: SLC4A7

1565. HMR_8077
   3 HCO3- [cytosol] + Na+ [cytosol] => 3 HCO3- [extracellular] + Na+ [extracellular]
   Genes: SLC4A7

1566. HMR_8847
   dehydroepiandrosterone sulfate [extracellular] + HCO3- [cytosol] => dehydroepiandrosterone sulfate [cytosol] + HCO3- [extracellular]
   Genes: SLCO2B1

1567. HMR_5445
   ATP [cytosol] + H2O [cytosol] + S-glutathionyl-ethacrynic acid [cytosol] => ADP [cytosol] + Pi [cytosol] + S-glutathionyl-ethacrynic acid [extracellular]
   Genes: ABCC5

1568. HMR_5444
   ATP [cytosol] + H2O [cytosol] + S-glutathionyl-2-4-dinitrobenzene [cytosol] => ADP [cytosol] + Pi [cytosol] + S-glutathionyl-2-4-dinitrobenzene [extracellular]
   Genes: ABCC5

1569. HMR_6244
   2 K+ [cytosol] + 2 Na+ [extracellular] + serotonin [extracellular] => 2 K+ [extracellular] + 2 Na+ [cytosol] + serotonin [cytosol]
   Genes: SLC6A4

1570. HMR_6243
   serotonin [cytosol] => serotonin [extracellular]
   Genes: SLC22A3 or SLC29A4

1571. (reversible)
   serotonin [extracellular] => serotonin [cytosol]
   Genes: SLC22A3 or SLC29A4

1572. (reversible)
   noradrenaline [extracellular] => noradrenaline [cytosol]
   Genes: SLC22A3 or SLC29A4

1573. HMR_6241
   noradrenaline [cytosol] => noradrenaline [extracellular]
   Genes: SLC22A3 or SLC29A4

1574. HMR_7637
   2 ATP [cytosol] + 2 H2O [cytosol] + 3 noradrenaline [cytosol] => 2 ADP [cytosol] + 3 noradrenaline [extracellular] + 2 Pi [cytosol]
   Genes: SLC18A2

1575. HMR 9581
   guanidine [cytosol] => guanidine [extracellular]
   Genes: SLC22A3

1576. HMR 9582
   guanidine [extracellular] + H+ [extracellular] => guanidine [cytosol] + H+ [cytosol]
   Genes: SLC47A1

1577. (reversible)
   guanidine [extracellular] => guanidine [cytosol]
   Genes: SLC22A3

1578. HMR 9583
   metformin [cytosol] => metformin [extracellular]
   Genes: SLC22A2 or SLC22A1

1579. HMR 9584
   H+ [extracellular] + metformin [extracellular] => H+ [cytosol] + metformin [cytosol]
   Genes: SLC47A1

1580. (reversible)
   metformin [extracellular] => metformin [cytosol]
   Genes: SLC22A2 or SLC22A1

1581. HMR_0018
   cholesterol [cytosol] => cholesterol [extracellular]
   Genes: NPC1L1

1582. (reversible)
   cholesterol [extracellular] => cholesterol [cytosol]
   Genes: NPC1L1

1583. HMR_1911
   ATP [cytosol] + cholesterol [cytosol] + H2O [cytosol] => ADP [cytosol] + cholesterol [extracellular] + Pi [cytosol]
   Genes: ABCG5 or ABCG8 or ABCA1

1584. (No1)
   cholesterol [cytosol] + PAPS [cytosol] + 0.021368 prot_O00204 [extracellular] => cholesterol-sulfate [cytosol] + PAP [cytosol]
   Genes: SULT2B1

1585. HMR 0194
   ATP [cytosol] + H2O [cytosol] + tridecylic acid [cytosol] => ADP [cytosol] + Pi [cytosol] + tridecylic acid [extracellular]
   Genes: ABCA1

1586. (arm)
   tridecylic acid => pmet_HMR_0191  (extracellular)
   Genes: FABP3 or SLC27A1 or CD36 or SLC27A3 or FABP1 or FABP5 or SLC27A4 or FABP4

1587. (No1)
   4.6296e-05 prot_P05413 [extracellular] + pmet_HMR_0191 [extracellular] => tridecylic acid [cytosol]
   Genes: FABP3

1588. (No2)
   4.6296e-05 prot_Q6PCB7 [extracellular] + pmet_HMR_0191 [extracellular] => tridecylic acid [cytosol]
   Genes: SLC27A1

1589. (No3)
   4.6296e-05 prot_P16671 [extracellular] + pmet_HMR_0191 [extracellular] => tridecylic acid [cytosol]
   Genes: CD36

1590. (No4)
   4.6296e-05 prot_Q5K4L6 [extracellular] + pmet_HMR_0191 [extracellular] => tridecylic acid [cytosol]
   Genes: SLC27A3

1591. (No5)
   4.6296e-05 prot_P07148 [extracellular] + pmet_HMR_0191 [extracellular] => tridecylic acid [cytosol]
   Genes: FABP1

1592. (No6)
   4.6296e-05 prot_Q01469 [extracellular] + pmet_HMR_0191 [extracellular] => tridecylic acid [cytosol]
   Genes: FABP5

1593. (No7)
   4.6296e-05 prot_Q6P1M0 [extracellular] + pmet_HMR_0191 [extracellular] => tridecylic acid [cytosol]
   Genes: SLC27A4

1594. (No8)
   4.6296e-05 prot_P15090 [extracellular] + pmet_HMR_0191 [extracellular] => tridecylic acid [cytosol]
   Genes: FABP4

1595. HMR_0198
   ATP [cytosol] + H2O [cytosol] + myristic acid [cytosol] => ADP [cytosol] + myristic acid [extracellular] + Pi [cytosol]
   Genes: ABCA1

1596. (arm)
   myristic acid => pmet_HMR_0195  (extracellular)
   Genes: FABP3 or SLC27A1 or CD36 or SLC27A3 or FABP1 or FABP5 or SLC27A4 or FABP4

1597. (No1)
   4.6296e-05 prot_P05413 [extracellular] + pmet_HMR_0195 [extracellular] => myristic acid [cytosol]
   Genes: FABP3

1598. (No2)
   4.6296e-05 prot_Q6PCB7 [extracellular] + pmet_HMR_0195 [extracellular] => myristic acid [cytosol]
   Genes: SLC27A1

1599. (No3)
   4.6296e-05 prot_P16671 [extracellular] + pmet_HMR_0195 [extracellular] => myristic acid [cytosol]
   Genes: CD36

1600. (No4)
   4.6296e-05 prot_Q5K4L6 [extracellular] + pmet_HMR_0195 [extracellular] => myristic acid [cytosol]
   Genes: SLC27A3

1601. (No5)
   4.6296e-05 prot_P07148 [extracellular] + pmet_HMR_0195 [extracellular] => myristic acid [cytosol]
   Genes: FABP1

1602. (No6)
   4.6296e-05 prot_Q01469 [extracellular] + pmet_HMR_0195 [extracellular] => myristic acid [cytosol]
   Genes: FABP5

1603. (No7)
   4.6296e-05 prot_Q6P1M0 [extracellular] + pmet_HMR_0195 [extracellular] => myristic acid [cytosol]
   Genes: SLC27A4

1604. (No8)
   4.6296e-05 prot_P15090 [extracellular] + pmet_HMR_0195 [extracellular] => myristic acid [cytosol]
   Genes: FABP4

1605. HMR 0211
   ATP [cytosol] + H2O [cytosol] + physeteric acid [cytosol] => ADP [cytosol] + physeteric acid [extracellular] + Pi [cytosol]
   Genes: ABCA1

1606. (arm)
   physeteric acid => pmet_HMR_0208  (extracellular)
   Genes: FABP3 or SLC27A1 or CD36 or SLC27A3 or FABP1 or FABP5 or SLC27A4 or FABP4

1607. (No1)
   4.6296e-05 prot_P05413 [extracellular] + pmet_HMR_0208 [extracellular] => physeteric acid [cytosol]
   Genes: FABP3

1608. (No2)
   4.6296e-05 prot_Q6PCB7 [extracellular] + pmet_HMR_0208 [extracellular] => physeteric acid [cytosol]
   Genes: SLC27A1

1609. (No3)
   4.6296e-05 prot_P16671 [extracellular] + pmet_HMR_0208 [extracellular] => physeteric acid [cytosol]
   Genes: CD36

1610. (No4)
   4.6296e-05 prot_Q5K4L6 [extracellular] + pmet_HMR_0208 [extracellular] => physeteric acid [cytosol]
   Genes: SLC27A3

1611. (No5)
   4.6296e-05 prot_P07148 [extracellular] + pmet_HMR_0208 [extracellular] => physeteric acid [cytosol]
   Genes: FABP1

1612. (No6)
   4.6296e-05 prot_Q01469 [extracellular] + pmet_HMR_0208 [extracellular] => physeteric acid [cytosol]
   Genes: FABP5

1613. (No7)
   4.6296e-05 prot_Q6P1M0 [extracellular] + pmet_HMR_0208 [extracellular] => physeteric acid [cytosol]
   Genes: SLC27A4

1614. (No8)
   4.6296e-05 prot_P15090 [extracellular] + pmet_HMR_0208 [extracellular] => physeteric acid [cytosol]
   Genes: FABP4

1615. HMR 0215
   ATP [cytosol] + H2O [cytosol] + pentadecylic acid [cytosol] => ADP [cytosol] + pentadecylic acid [extracellular] + Pi [cytosol]
   Genes: ABCA1

1616. (arm)
   pentadecylic acid => pmet_HMR_0212  (extracellular)
   Genes: FABP3 or SLC27A1 or CD36 or SLC27A3 or FABP1 or FABP5 or SLC27A4 or FABP4

1617. (No1)
   4.6296e-05 prot_P05413 [extracellular] + pmet_HMR_0212 [extracellular] => pentadecylic acid [cytosol]
   Genes: FABP3

1618. (No2)
   4.6296e-05 prot_Q6PCB7 [extracellular] + pmet_HMR_0212 [extracellular] => pentadecylic acid [cytosol]
   Genes: SLC27A1

1619. (No3)
   4.6296e-05 prot_P16671 [extracellular] + pmet_HMR_0212 [extracellular] => pentadecylic acid [cytosol]
   Genes: CD36

1620. (No4)
   4.6296e-05 prot_Q5K4L6 [extracellular] + pmet_HMR_0212 [extracellular] => pentadecylic acid [cytosol]
   Genes: SLC27A3

1621. (No5)
   4.6296e-05 prot_P07148 [extracellular] + pmet_HMR_0212 [extracellular] => pentadecylic acid [cytosol]
   Genes: FABP1

1622. (No6)
   4.6296e-05 prot_Q01469 [extracellular] + pmet_HMR_0212 [extracellular] => pentadecylic acid [cytosol]
   Genes: FABP5

1623. (No7)
   4.6296e-05 prot_Q6P1M0 [extracellular] + pmet_HMR_0212 [extracellular] => pentadecylic acid [cytosol]
   Genes: SLC27A4

1624. (No8)
   4.6296e-05 prot_P15090 [extracellular] + pmet_HMR_0212 [extracellular] => pentadecylic acid [cytosol]
   Genes: FABP4

1625. HMR_0224
   ATP [cytosol] + H2O [cytosol] + palmitate [cytosol] => ADP [cytosol] + palmitate [extracellular] + Pi [cytosol]
   Genes: ABCA1

1626. (arm)
   palmitate => pmet_HMR_0216  (extracellular)
   Genes: FABP3 or SLC27A1 or CD36 or SLC27A3 or FABP1 or FABP5 or SLC27A4 or FABP4

1627. (No1)
   0.010684 prot_P05413 [extracellular] + pmet_HMR_0216 [extracellular] => palmitate [cytosol]
   Genes: FABP3

1628. (No2)
   0.010684 prot_Q6PCB7 [extracellular] + pmet_HMR_0216 [extracellular] => palmitate [cytosol]
   Genes: SLC27A1

1629. (No3)
   0.010684 prot_P16671 [extracellular] + pmet_HMR_0216 [extracellular] => palmitate [cytosol]
   Genes: CD36

1630. (No4)
   0.010684 prot_Q5K4L6 [extracellular] + pmet_HMR_0216 [extracellular] => palmitate [cytosol]
   Genes: SLC27A3

1631. (No5)
   0.010684 prot_P07148 [extracellular] + pmet_HMR_0216 [extracellular] => palmitate [cytosol]
   Genes: FABP1

1632. (No6)
   0.010684 prot_Q01469 [extracellular] + pmet_HMR_0216 [extracellular] => palmitate [cytosol]
   Genes: FABP5

1633. (No7)
   0.010684 prot_Q6P1M0 [extracellular] + pmet_HMR_0216 [extracellular] => palmitate [cytosol]
   Genes: SLC27A4

1634. (No8)
   0.010684 prot_P15090 [extracellular] + pmet_HMR_0216 [extracellular] => palmitate [cytosol]
   Genes: FABP4

1635. (arm)
   Na+ + palmitate => pmet_HMR_8939  (extracellular)
   Genes: SLC27A1 or SLC27A3 or SLC27A4

1636. (No1)
   0.010684 prot_Q6PCB7 [extracellular] + pmet_HMR_8939 [extracellular] => Na+ [cytosol] + palmitate [cytosol]
   Genes: SLC27A1

1637. (No2)
   0.010684 prot_Q5K4L6 [extracellular] + pmet_HMR_8939 [extracellular] => Na+ [cytosol] + palmitate [cytosol]
   Genes: SLC27A3

1638. (No3)
   0.010684 prot_Q6P1M0 [extracellular] + pmet_HMR_8939 [extracellular] => Na+ [cytosol] + palmitate [cytosol]
   Genes: SLC27A4

1639. HMR_0231
   ATP [cytosol] + H2O [cytosol] + palmitolate [cytosol] => ADP [cytosol] + palmitolate [extracellular] + Pi [cytosol]
   Genes: ABCA1

1640. (arm)
   palmitolate => pmet_HMR_0225  (extracellular)
   Genes: FABP3 or SLC27A1 or CD36 or SLC27A3 or FABP1 or FABP5 or SLC27A4 or FABP4

1641. (No1)
   4.6296e-05 prot_P05413 [extracellular] + pmet_HMR_0225 [extracellular] => palmitolate [cytosol]
   Genes: FABP3

1642. (No2)
   4.6296e-05 prot_Q6PCB7 [extracellular] + pmet_HMR_0225 [extracellular] => palmitolate [cytosol]
   Genes: SLC27A1

1643. (No3)
   4.6296e-05 prot_P16671 [extracellular] + pmet_HMR_0225 [extracellular] => palmitolate [cytosol]
   Genes: CD36

1644. (No4)
   4.6296e-05 prot_Q5K4L6 [extracellular] + pmet_HMR_0225 [extracellular] => palmitolate [cytosol]
   Genes: SLC27A3

1645. (No5)
   4.6296e-05 prot_P07148 [extracellular] + pmet_HMR_0225 [extracellular] => palmitolate [cytosol]
   Genes: FABP1

1646. (No6)
   4.6296e-05 prot_Q01469 [extracellular] + pmet_HMR_0225 [extracellular] => palmitolate [cytosol]
   Genes: FABP5

1647. (No7)
   4.6296e-05 prot_Q6P1M0 [extracellular] + pmet_HMR_0225 [extracellular] => palmitolate [cytosol]
   Genes: SLC27A4

1648. (No8)
   4.6296e-05 prot_P15090 [extracellular] + pmet_HMR_0225 [extracellular] => palmitolate [cytosol]
   Genes: FABP4

1649. HMR 0253
   ATP [cytosol] + H2O [cytosol] + stearate [cytosol] => ADP [cytosol] + Pi [cytosol] + stearate [extracellular]
   Genes: ABCA1

1650. (arm)
   stearate => pmet_HMR_0248  (extracellular)
   Genes: FABP3 or SLC27A1 or CD36 or SLC27A3 or FABP1 or FABP5 or SLC27A4 or FABP4

1651. (No1)
   0.0044803 prot_P05413 [extracellular] + pmet_HMR_0248 [extracellular] => stearate [cytosol]
   Genes: FABP3

1652. (No2)
   0.0044803 prot_Q6PCB7 [extracellular] + pmet_HMR_0248 [extracellular] => stearate [cytosol]
   Genes: SLC27A1

1653. (No3)
   0.0044803 prot_P16671 [extracellular] + pmet_HMR_0248 [extracellular] => stearate [cytosol]
   Genes: CD36

1654. (No4)
   0.0044803 prot_Q5K4L6 [extracellular] + pmet_HMR_0248 [extracellular] => stearate [cytosol]
   Genes: SLC27A3

1655. (No5)
   0.0044803 prot_P07148 [extracellular] + pmet_HMR_0248 [extracellular] => stearate [cytosol]
   Genes: FABP1

1656. (No6)
   0.0044803 prot_Q01469 [extracellular] + pmet_HMR_0248 [extracellular] => stearate [cytosol]
   Genes: FABP5

1657. (No7)
   0.0044803 prot_Q6P1M0 [extracellular] + pmet_HMR_0248 [extracellular] => stearate [cytosol]
   Genes: SLC27A4

1658. (No8)
   0.0044803 prot_P15090 [extracellular] + pmet_HMR_0248 [extracellular] => stearate [cytosol]
   Genes: FABP4

1659. (arm)
   Na+ + stearate => pmet_HMR_8941  (extracellular)
   Genes: SLC27A1 or SLC27A3 or SLC27A4

1660. (No1)
   0.0044803 prot_Q6PCB7 [extracellular] + pmet_HMR_8941 [extracellular] => Na+ [cytosol] + stearate [cytosol]
   Genes: SLC27A1

1661. (No2)
   0.0044803 prot_Q5K4L6 [extracellular] + pmet_HMR_8941 [extracellular] => Na+ [cytosol] + stearate [cytosol]
   Genes: SLC27A3

1662. (No3)
   0.0044803 prot_Q6P1M0 [extracellular] + pmet_HMR_8941 [extracellular] => Na+ [cytosol] + stearate [cytosol]
   Genes: SLC27A4

1663. HMR_0265
   ATP [cytosol] + H2O [cytosol] + oleate [cytosol] => ADP [cytosol] + oleate [extracellular] + Pi [cytosol]
   Genes: ABCA1

1664. (arm)
   oleate => pmet_HMR_0262  (extracellular)
   Genes: FABP3 or SLC27A1 or CD36 or SLC27A3 or FABP1 or FABP5 or SLC27A4 or FABP4

1665. (No1)
   4.6296e-05 prot_P05413 [extracellular] + pmet_HMR_0262 [extracellular] => oleate [cytosol]
   Genes: FABP3

1666. (No2)
   4.6296e-05 prot_Q6PCB7 [extracellular] + pmet_HMR_0262 [extracellular] => oleate [cytosol]
   Genes: SLC27A1

1667. (No3)
   4.6296e-05 prot_P16671 [extracellular] + pmet_HMR_0262 [extracellular] => oleate [cytosol]
   Genes: CD36

1668. (No4)
   4.6296e-05 prot_Q5K4L6 [extracellular] + pmet_HMR_0262 [extracellular] => oleate [cytosol]
   Genes: SLC27A3

1669. (No5)
   4.6296e-05 prot_P07148 [extracellular] + pmet_HMR_0262 [extracellular] => oleate [cytosol]
   Genes: FABP1

1670. (No6)
   4.6296e-05 prot_Q01469 [extracellular] + pmet_HMR_0262 [extracellular] => oleate [cytosol]
   Genes: FABP5

1671. (No7)
   4.6296e-05 prot_Q6P1M0 [extracellular] + pmet_HMR_0262 [extracellular] => oleate [cytosol]
   Genes: SLC27A4

1672. (No8)
   4.6296e-05 prot_P15090 [extracellular] + pmet_HMR_0262 [extracellular] => oleate [cytosol]
   Genes: FABP4

1673. (arm)
   Na+ + oleate => pmet_HMR_8940  (extracellular)
   Genes: SLC27A1 or SLC27A3 or SLC27A4

1674. (No1)
   4.6296e-05 prot_Q6PCB7 [extracellular] + pmet_HMR_8940 [extracellular] => Na+ [cytosol] + oleate [cytosol]
   Genes: SLC27A1

1675. (No2)
   4.6296e-05 prot_Q5K4L6 [extracellular] + pmet_HMR_8940 [extracellular] => Na+ [cytosol] + oleate [cytosol]
   Genes: SLC27A3

1676. (No3)
   4.6296e-05 prot_Q6P1M0 [extracellular] + pmet_HMR_8940 [extracellular] => Na+ [cytosol] + oleate [cytosol]
   Genes: SLC27A4

1677. HMR 0281
   ATP [cytosol] + H2O [cytosol] + nonadecylic acid [cytosol] => ADP [cytosol] + nonadecylic acid [extracellular] + Pi [cytosol]
   Genes: ABCA1

1678. (arm)
   nonadecylic acid => pmet_HMR_0278  (extracellular)
   Genes: FABP3 or SLC27A1 or CD36 or SLC27A3 or FABP1 or FABP5 or SLC27A4 or FABP4

1679. (No1)
   4.6296e-05 prot_P05413 [extracellular] + pmet_HMR_0278 [extracellular] => nonadecylic acid [cytosol]
   Genes: FABP3

1680. (No2)
   4.6296e-05 prot_Q6PCB7 [extracellular] + pmet_HMR_0278 [extracellular] => nonadecylic acid [cytosol]
   Genes: SLC27A1

1681. (No3)
   4.6296e-05 prot_P16671 [extracellular] + pmet_HMR_0278 [extracellular] => nonadecylic acid [cytosol]
   Genes: CD36

1682. (No4)
   4.6296e-05 prot_Q5K4L6 [extracellular] + pmet_HMR_0278 [extracellular] => nonadecylic acid [cytosol]
   Genes: SLC27A3

1683. (No5)
   4.6296e-05 prot_P07148 [extracellular] + pmet_HMR_0278 [extracellular] => nonadecylic acid [cytosol]
   Genes: FABP1

1684. (No6)
   4.6296e-05 prot_Q01469 [extracellular] + pmet_HMR_0278 [extracellular] => nonadecylic acid [cytosol]
   Genes: FABP5

1685. (No7)
   4.6296e-05 prot_Q6P1M0 [extracellular] + pmet_HMR_0278 [extracellular] => nonadecylic acid [cytosol]
   Genes: SLC27A4

1686. (No8)
   4.6296e-05 prot_P15090 [extracellular] + pmet_HMR_0278 [extracellular] => nonadecylic acid [cytosol]
   Genes: FABP4

1687. HMR 0329
   ATP [cytosol] + H2O [cytosol] + tricosanoic acid [cytosol] => ADP [cytosol] + Pi [cytosol] + tricosanoic acid [extracellular]
   Genes: ABCA1

1688. (arm)
   tricosanoic acid => pmet_HMR_0326  (extracellular)
   Genes: FABP3 or SLC27A1 or CD36 or SLC27A3 or FABP1 or FABP5 or SLC27A4 or FABP4

1689. (No1)
   4.6296e-05 prot_P05413 [extracellular] + pmet_HMR_0326 [extracellular] => tricosanoic acid [cytosol]
   Genes: FABP3

1690. (No2)
   4.6296e-05 prot_Q6PCB7 [extracellular] + pmet_HMR_0326 [extracellular] => tricosanoic acid [cytosol]
   Genes: SLC27A1

1691. (No3)
   4.6296e-05 prot_P16671 [extracellular] + pmet_HMR_0326 [extracellular] => tricosanoic acid [cytosol]
   Genes: CD36

1692. (No4)
   4.6296e-05 prot_Q5K4L6 [extracellular] + pmet_HMR_0326 [extracellular] => tricosanoic acid [cytosol]
   Genes: SLC27A3

1693. (No5)
   4.6296e-05 prot_P07148 [extracellular] + pmet_HMR_0326 [extracellular] => tricosanoic acid [cytosol]
   Genes: FABP1

1694. (No6)
   4.6296e-05 prot_Q01469 [extracellular] + pmet_HMR_0326 [extracellular] => tricosanoic acid [cytosol]
   Genes: FABP5

1695. (No7)
   4.6296e-05 prot_Q6P1M0 [extracellular] + pmet_HMR_0326 [extracellular] => tricosanoic acid [cytosol]
   Genes: SLC27A4

1696. (No8)
   4.6296e-05 prot_P15090 [extracellular] + pmet_HMR_0326 [extracellular] => tricosanoic acid [cytosol]
   Genes: FABP4

1697. HMR_0339
   ATP [cytosol] + H2O [cytosol] + nervonic acid [cytosol] => ADP [cytosol] + nervonic acid [extracellular] + Pi [cytosol]
   Genes: ABCA1

1698. (arm)
   nervonic acid => pmet_HMR_0336  (extracellular)
   Genes: FABP3 or SLC27A1 or CD36 or SLC27A3 or FABP1 or FABP5 or SLC27A4 or FABP4

1699. (No1)
   4.6296e-05 prot_P05413 [extracellular] + pmet_HMR_0336 [extracellular] => nervonic acid [cytosol]
   Genes: FABP3

1700. (No2)
   4.6296e-05 prot_Q6PCB7 [extracellular] + pmet_HMR_0336 [extracellular] => nervonic acid [cytosol]
   Genes: SLC27A1

1701. (No3)
   4.6296e-05 prot_P16671 [extracellular] + pmet_HMR_0336 [extracellular] => nervonic acid [cytosol]
   Genes: CD36

1702. (No4)
   4.6296e-05 prot_Q5K4L6 [extracellular] + pmet_HMR_0336 [extracellular] => nervonic acid [cytosol]
   Genes: SLC27A3

1703. (No5)
   4.6296e-05 prot_P07148 [extracellular] + pmet_HMR_0336 [extracellular] => nervonic acid [cytosol]
   Genes: FABP1

1704. (No6)
   4.6296e-05 prot_Q01469 [extracellular] + pmet_HMR_0336 [extracellular] => nervonic acid [cytosol]
   Genes: FABP5

1705. (No7)
   4.6296e-05 prot_Q6P1M0 [extracellular] + pmet_HMR_0336 [extracellular] => nervonic acid [cytosol]
   Genes: SLC27A4

1706. (No8)
   4.6296e-05 prot_P15090 [extracellular] + pmet_HMR_0336 [extracellular] => nervonic acid [cytosol]
   Genes: FABP4

1707. (arm)
   Na+ + nervonic acid => pmet_HMR_8947  (extracellular)
   Genes: SLC27A1 or SLC27A3 or SLC27A4

1708. (No1)
   4.6296e-05 prot_Q6PCB7 [extracellular] + pmet_HMR_8947 [extracellular] => Na+ [cytosol] + nervonic acid [cytosol]
   Genes: SLC27A1

1709. (No2)
   4.6296e-05 prot_Q5K4L6 [extracellular] + pmet_HMR_8947 [extracellular] => Na+ [cytosol] + nervonic acid [cytosol]
   Genes: SLC27A3

Subsystem: Transport, extracellular